7,8-dihydroneopterin triphosphate biosynthesis in Lentilactobacillus parabuchneri

Class: Cofactor biosynthesis. Proteins placed by automatic annotation (unreviewed entries).

Sub-pathway: 7,8-dihydroneopterin triphosphate from GTP
Step 1 of 1: GTP cyclohydrolase I (EC 3.5.4.16); 2-amino-4-hydroxy-6-hydroxymethyldihydropteridine diphosphokinase (EC 2.7.6.3). Genes: folE (FAM23169_02335, A0A1X1FBP2)
  GTP + H2O = 7,8-dihydroneopterin 3'-triphosphate + formate + H(+) [RHEA:17473]
  6-hydroxymethyl-7,8-dihydropterin + ATP = (7,8-dihydropterin-6-yl)methyl diphosphate + AMP + H(+) [RHEA:11412]
